LRRTM2
Organism: Equus caballus

Ligands in cell-cell communication lists:
1. NRXN1: listed by ConnectomeDB2025; inferred from the human pair; PMID 20064387, 39394199
2. NRXN2: listed by ConnectomeDB2025; inferred from the human pair; PMID 20064387
3. NRXN3: listed by ConnectomeDB2025; inferred from the human pair; PMID 20064387